Organism: Homo sapiens
Modification: phosphorylation
Evidence: text mining, prediction, high-throughput screens or automatic expansion of pathway diagrams; not curated as such by hand; the effect may be indirect

Proteins and sites reported downstream:
- TGFBR1: Ser165 [NCI-PID; PMID 12134149, 14718519]; Ser172 [NCI-PID; PMID 12134149, 14718519]; Thr176 [NCI-PID; PMID 12134149, 14718519]

Upstream protein: ZFYVE9
Protein name: Zinc finger FYVE domain-containing protein 9